Tetrahydrofolate interconversion in Sphingorhabdus profundilacus

Class: One-carbon metabolism. Proteins placed by automatic annotation (unreviewed entries).

Member: glycine hydroxymethyltransferase (EC 2.1.2.1); D-alanine 2-hydroxymethyltransferase (EC 2.1.2.7). Genes: glyA (EUU23_06200, A0A6I4M4X2)
  (6R)-5,10-methylene-5,6,7,8-tetrahydrofolate + glycine + H2O = (6S)-5,6,7,8-tetrahydrofolate + L-serine [RHEA:15481]
  (6R)-5,10-methylene-5,6,7,8-tetrahydrofolate + D-alanine + H2O = 2-methylserine + (6S)-5,6,7,8-tetrahydrofolate [RHEA:10064]
Member: methylenetetrahydrofolate reductase (NADH) (EC 1.5.1.54); methylenetetrahydrofolate reductase [NAD(P)H] (EC 1.5.1.20). Genes: EUU23_12505 (A0A6I4M8T0)
  (6S)-5-methyl-5,6,7,8-tetrahydrofolate + NAD(+) = (6R)-5,10-methylene-5,6,7,8-tetrahydrofolate + NADH + H(+) [RHEA:19821]
Member: methylenetetrahydrofolate dehydrogenase (NADP(+)) (EC 1.5.1.5); methenyltetrahydrofolate cyclohydrolase (EC 3.5.4.9). Genes: folD (EUU23_11685, A0A6I4M250)
  (6R)-5,10-methylene-5,6,7,8-tetrahydrofolate + NADP(+) = (6R)-5,10-methenyltetrahydrofolate + NADPH [RHEA:22812]
  (6R)-5,10-methenyltetrahydrofolate + H2O = (6R)-10-formyltetrahydrofolate + H(+) [RHEA:23700]
